MapMan bin: Phytohormone action > ethylene > perception and signal transduction > signal transducer (EIN2)
Species: Triticum aestivum
Database: MapMan bin assignment (PLAZA 5.0)
Identifier: 11.5.2.6
Parent bin: Phytohormone action > ethylene > perception and signal transduction

Genes assigned to this bin (9):
LOC123087171, LOC123106155, LOC123089738, LOC123111481, LOC123090790, LOC123043751, LOC123095803, LOC123120663, LOC123103290
